RNA polymerase - Arthrobacter jinronghuae
KEGG pathway ajr03020
Organism: Arthrobacter jinronghuae (Prokaryotes > Bacteria > Actinomycetota > Arthrobacter)
Derived from the reference map by orthology, which does not show that the pathway is active here.
Only part of this genome's gene assignments is listed here.
Class: Genetic Information Processing > Transcription

[Genes]
N2K98_13230: DNA-directed RNA polymerase subunit alpha [K03040; EC 2.7.7.6]
rpoB (N2K98_13485): DNA-directed RNA polymerase subunit beta [K03043; EC 2.7.7.6]
N2K98_13480: DNA-directed RNA polymerase subunit beta' [K03046; EC 2.7.7.6]
rpoZ (N2K98_09800): DNA-directed RNA polymerase subunit omega [K03060; EC 2.7.7.6]
